Protein homeostasis > protein repair
Utricularia gibba, MapMan bin assignment (PLAZA 5.0)

Identifier: 19.5
Parent bin: Protein homeostasis
Child terms with annotated genes: Protein homeostasis > protein repair > protein-L-isoaspartate methyltransferase (1)

Protein homeostasis > protein repair > protein-L-isoaspartate methyltransferase (1):
unitig_0.g2227
